L-histidine biosynthesis in Laccaria amethystina LaAM-08-1

Class: Amino-acid biosynthesis. Proteins placed by automatic annotation (unreviewed entries).

Sub-pathway: L-histidine from 5-phospho-alpha-D-ribose 1-diphosphate
Step 1 of 9: ATP phosphoribosyltransferase (EC 2.4.2.17). Genes: K443DRAFT_288233 (A0A0C9X271)
  1-(5-phospho-beta-D-ribosyl)-ATP + diphosphate = 5-phospho-alpha-D-ribose 1-diphosphate + ATP [RHEA:18473]
Step 3 of 9: phosphoribosyl-AMP cyclohydrolase (EC 3.5.4.19); phosphoribosyl-ATP diphosphatase (EC 3.6.1.31); histidinol dehydrogenase (EC 1.1.1.23). Genes: K443DRAFT_174766 (A0A0C9WNV6)
  1-(5-phospho-beta-D-ribosyl)-5'-AMP + H2O = 1-(5-phospho-beta-D-ribosyl)-5-[(5-phospho-beta-D-ribosylamino)methylideneamino]imidazole-4-carboxamide [RHEA:20049]
  1-(5-phospho-beta-D-ribosyl)-ATP + H2O = 1-(5-phospho-beta-D-ribosyl)-5'-AMP + diphosphate + H(+) [RHEA:22828]
  L-histidinol + 2 NAD(+) + H2O = L-histidine + 2 NADH + 3 H(+) [RHEA:20641]
Step 4 of 9: 1-(5-phosphoribosyl)-5-[(5-phosphoribosylamino)methylideneamino]imidazole-4-carboxamide isomerase (EC 5.3.1.16). Genes: K443DRAFT_175471 (A0A0C9X2M1)
  1-(5-phospho-beta-D-ribosyl)-5-[(5-phospho-beta-D-ribosylamino)methylideneamino]imidazole-4-carboxamide = 5-[(5-phospho-1-deoxy-D-ribulos-1-ylimino)methylamino]-1-(5-phospho-beta-D-ribosyl)imidazole-4-carboxamide [RHEA:15469]
Step 5 of 9: imidazole glycerol-phosphate synthase (EC 4.3.2.10); glutaminase (EC 3.5.1.2). Genes: K443DRAFT_675035 (A0A0C9YBN1)
  5-[(5-phospho-1-deoxy-D-ribulos-1-ylimino)methylamino]-1-(5-phospho-beta-D-ribosyl)imidazole-4-carboxamide + L-glutamine = D-erythro-1-(imidazol-4-yl)glycerol 3-phosphate + 5-amino-1-(5-phospho-beta-D-ribosyl)imidazole-4-carboxamide + L-glutamate + H(+) [RHEA:24793]
  L-glutamine + H2O = L-glutamate + NH4(+) [RHEA:15889]
Step 6 of 9: imidazoleglycerol-phosphate dehydratase (EC 4.2.1.19). Genes: K443DRAFT_674261 (A0A0C9X386)
  D-erythro-1-(imidazol-4-yl)glycerol 3-phosphate = 3-(imidazol-4-yl)-2-oxopropyl phosphate + H2O [RHEA:11040]
Step 8 of 9: histidinol-phosphatase (EC 3.1.3.15). Genes: K443DRAFT_86868 (A0A0C9Y122)
  L-histidinol phosphate + H2O = L-histidinol + phosphate [RHEA:14465]
